Reactions with no subsystem in Bordetella parapertussis Bpp5
Subsystem of EMBL GEMs Bordetella parapertussis Bpp5, a genome-scale metabolic model of Bordetella parapertussis Bpp5. It holds 16 reactions and 11 genes.

1. Alcohol dehydrogenase (propanol), EC 1.1.1.202
   Nicotinamide adenine dinucleotide + 1-Propanol <=> H+ + Nicotinamide adenine dinucleotide - reduced + Propanal  (cytosol)
   Genes: YP_006895231.1

2. CYSS2, EC 2.5.1.47
   O-Acetyl-L-serine + Thiosulfate => Acetate + S-Sulfo-L-cysteine  (cytosol)
   Genes: YP_006895629.1

3. 3 hydroxyacyl CoA dehydratase  3 hydroxydodecanoyl CoA
   (S)-3-Hydroxydodecanoyl-CoA <=> H2O + Trans Dodec 2 enoyl CoA  (cytosol)
   Genes: YP_006894667.1

4. Glutaredoxin reductase, EC 1.8.4.2
   Glutaredoxin (oxidized) + 2 Reduced glutathione => Glutaredoxin (reduced) + Oxidized glutathione  (cytosol)
   Genes: YP_006894368.1 or YP_006894449.1

5. Glutathione peroxidase
   Oxidized glutathione + 2 H2O <=> 2 Reduced glutathione + Hydrogen peroxide  (extracellular space)
   Genes: YP_006896480.1

6. 3 hydroxyacyl CoA dehydrogenase  acetoacetyl CoA
   Acetoacetyl-CoA + H+ + Nicotinamide adenine dinucleotide - reduced <=> Nicotinamide adenine dinucleotide + S 3 Hydroxybutyryl CoA  (cytosol)
   Genes: YP_006895250.1 or YP_006895472.1

7. 3 hydroxyacyl CoA dehydratase  3 hydroxybutanoyl CoA
   S 3 Hydroxybutyryl CoA <=> Crotonoyl-CoA + H2O  (cytosol)
   Genes: YP_006894667.1

8. 3-ketoacyl-CoA thiolase, EC 2.3.1.9
   3-Oxohexanoyl-CoA + Coenzyme A => Acetyl-CoA + Butanoyl-CoA  (cytosol)
   Genes: YP_006895473.1 or YP_006898207.1

9. Hydroxymethylglutaryl CoA synthase (ir), EC 2.3.3.10
   Acetoacetyl-CoA + Acetyl-CoA + H2O => Coenzyme A + H+ + Hydroxymethylglutaryl CoA  (cytosol)

10. 3-ketoacyl-CoA thiolase, EC 2.3.1.9
   3-Oxooctanoyl-CoA + Coenzyme A => Acetyl-CoA + Hexanoyl-CoA (n-C6:0CoA)  (cytosol)
   Genes: YP_006895473.1

11. 3-ketoacyl-CoA thiolase, EC 2.3.1.9
   3-Oxodecanoyl-CoA + Coenzyme A => Acetyl-CoA + Octanoyl-CoA (n-C8:0CoA)  (cytosol)
   Genes: YP_006895473.1

12. 3-ketoacyl-CoA thiolase, EC 2.3.1.9
   3-Oxododecanoyl-CoA + Coenzyme A => Acetyl-CoA + Decanoyl-CoA (n-C10:0CoA)  (cytosol)
   Genes: YP_006895473.1

13. 3-ketoacyl-CoA thiolase, EC 2.3.1.9
   3-Oxotetradecanoyl-CoA + Coenzyme A => Acetyl-CoA + Dodecanoyl-CoA (n-C12:0CoA)  (cytosol)
   Genes: YP_006895473.1

14. 3-ketoacyl-CoA thiolase, EC 2.3.1.9
   3-Oxohexadecanoyl-CoA + Coenzyme A => Acetyl-CoA + Tetradecanoyl-CoA (n-C14:0CoA)  (cytosol)
   Genes: YP_006895473.1

15. Phosphoglycerate mutase, EC 5.4.2.12
   3-Phospho-D-glycerate <=> D-Glycerate 2-phosphate  (cytosol)
   Genes: YP_006895207.1

16. Biomass reaction
   0.000215957 10-Formyltetrahydrofolate + 0.497466 L-Alanine + 0.000215957 S-Adenosyl-L-methionine + 0.286451 L-Arginine + 0.233442 L-Asparagine + 0.233442 L-Aspartate + 52.4155 ATP + 0.00504062 Calcium + 0.00504062 Chloride + 0.000557809 Coenzyme A + 9.68419e-05 Co2+ + 0.129292 CTP + 0.000686609 Cu2+ + 0.0886878 L-Cysteine + 0.0253397 DATP + 0.0261638 DCTP + 0.0261638 DGTP + 0.0253397 DTTP + 0.000215957 Flavin adenine dinucleotide oxidized + 0.00650293 Fe2+ + 0.00756142 Fe3+ + 0.254849 L-Glutamine + 0.254849 L-Glutamate + 0.59329 Glycine + 0.208303 GTP + 47.0666 H2O + 0.0917461 L-Histidine + 0.281354 L-Isoleucine + 0.189029 Potassium + 0.436303 L-Leucine + 0.332324 L-Lysine + 0.148832 L-Methionine + 0.00840103 Magnesium + 0.000215957 5,10-Methylenetetrahydrofolate + 0.000669178 Mn2+ + 9.68419e-05 Menaquinol 8 + 0.00177318 Nicotinamide adenine dinucleotide + 0.000432883 Nicotinamide adenine dinucleotide phosphate + 0.179414 L-Phenylalanine + 0.214074 L-Proline + 0.000215957 Pyridoxal 5'-phosphate + 0.000215957 Riboflavin + 0.208977 L-Serine + 0.004201 Sulfate + 0.000215957 5,6,7,8-Tetrahydrofolate + 0.000215957 Thiamine diphosphate + 0.245675 L-Threonine + 0.0550478 L-Tryptophan + 0.133541 L-Tyrosine + 0.0968419 Undecaprenyl-diphospho-N-acetylmuramoyl-(N-acetylglucosamine)-L-ala-D-glu-meso-2,6-diaminopimeloyl-D-ala-D-ala + 0.139553 UTP + 0.409798 L-Valine + 0.000330231 Zinc => 52.2462 ADP + 52.2462 H+ + 52.242 Phosphate + 0.749462 Diphosphate  (cytosol)